One subsystem of EMBL GEMs Acidovorax wautersii DSM 27981, a genome-scale metabolic model of Acidovorax wautersii DSM 27981: 25 reactions and 26 genes.
The model file names no subsystems; reactions are grouped by the subsystem or pathway that their identifiers have in BiGG, VMH, KEGG or MetaCyc, so a group may be only a fragment of its pathway.

1. Phosphoribosylaminoimidazole carboxylase (mutase rxn), EC 5.4.99.18
   5-amino-1-(5-phospho-D-ribosyl)imidazole-4-carboxylate <=> 5-phosphoribosyl-5-carboxyaminoimidazole  (cytosol)
   Genes: WP_092941036.1

2. Aspartate carbamoyltransferase, EC 2.1.3.2
   L-Aspartate + Carbamoyl phosphate => N-Carbamoyl-L-aspartate + H+ + Phosphate  (cytosol)
   Genes: WP_092940432.1

3. Dihydroorotase, EC 3.5.2.3
   (S)-Dihydroorotate + H2O <=> N-Carbamoyl-L-aspartate + H+  (cytosol)
   Genes: WP_092938265.1 or WP_092939896.1 or WP_092940433.1

4. CTP synthase (glutamine), EC 6.3.4.2
   ATP + L-Glutamine + H2O + UTP => ADP + CTP + L-Glutamate + 2 H+ + Phosphate  (cytosol)
   Genes: WP_092939723.1

5. Dihydoorotic acid dehydrogenase (quinone8)
   (S)-Dihydroorotate + Ubiquinone-8 => Orotate + Ubiquinol-8  (cytosol)
   Genes: WP_092939346.1

6. Orotate phosphoribosyltransferase, EC 2.4.2.10
   Orotidine 5'-phosphate + Diphosphate <=> Orotate + 5-Phospho-alpha-D-ribose 1-diphosphate  (cytosol)
   Genes: WP_092938025.1

7. Glutamine phosphoribosyldiphosphate amidotransferase, EC 2.4.2.14
   L-Glutamine + H2O + 5-Phospho-alpha-D-ribose 1-diphosphate => L-Glutamate + Diphosphate + 5-Phospho-beta-D-ribosylamine  (cytosol)
   Genes: WP_092936705.1

8. Phosphoribosylglycinamide synthase, EC 6.3.4.13
   ATP + Glycine + 5-Phospho-beta-D-ribosylamine <=> ADP + N1-(5-Phospho-D-ribosyl)glycinamide + H+ + Phosphate  (cytosol)
   Genes: WP_092939014.1

9. Phosphoribosylglycinamide formyltransferase, EC 2.1.2.2
   10-Formyltetrahydrofolate + N1-(5-Phospho-D-ribosyl)glycinamide <=> N2-Formyl-N1-(5-phospho-D-ribosyl)glycinamide + H+ + 5,6,7,8-Tetrahydrofolate  (cytosol)
   Genes: WP_092940023.1 or WP_092941998.1

10. Phosphoribosylformylglycinamidine synthase, EC 6.3.5.3
   ATP + N2-Formyl-N1-(5-phospho-D-ribosyl)glycinamide + L-Glutamine + H2O => ADP + 2-(Formamido)-N1-(5-phospho-D-ribosyl)acetamidine + L-Glutamate + H+ + Phosphate  (cytosol)
   Genes: WP_092938995.1

11. Phosphoribosylaminoimidazole synthase, EC 6.3.3.1
   ATP + 2-(Formamido)-N1-(5-phospho-D-ribosyl)acetamidine => ADP + 5-amino-1-(5-phospho-D-ribosyl)imidazole + 2 H+ + Phosphate  (cytosol)
   Genes: WP_092937241.1

12. Phosphoribosylaminoimidazole carboxylase, EC 6.3.4.18
   5-amino-1-(5-phospho-D-ribosyl)imidazole + ATP + Bicarbonate => 5-phosphoribosyl-5-carboxyaminoimidazole + ADP + H+ + Phosphate  (cytosol)
   Genes: WP_092941038.1

13. Phosphoribosylaminoimidazolecarboxamide formyltransferase, EC 2.1.2.3
   10-Formyltetrahydrofolate + 5-Amino-1-(5-Phospho-D-ribosyl)imidazole-4-carboxamide <=> 5-Formamido-1-(5-phospho-D-ribosyl)imidazole-4-carboxamide + 5,6,7,8-Tetrahydrofolate  (cytosol)
   Genes: WP_092940571.1

14. IMP cyclohydrolase, EC 3.5.4.10
   H2O + IMP <=> 5-Formamido-1-(5-phospho-D-ribosyl)imidazole-4-carboxamide  (cytosol)
   Genes: WP_092940571.1

15. GAR transformylase-T, EC 2.1.2.-
   ATP + Formate + N1-(5-Phospho-D-ribosyl)glycinamide => ADP + N2-Formyl-N1-(5-phospho-D-ribosyl)glycinamide + H+ + Phosphate  (cytosol)
   Genes: WP_092941195.1

16. Dihydroorotic acid (menaquinone-8)
   (S)-Dihydroorotate + Menaquinone 8 => Menaquinol 8 + Orotate  (cytosol)
   Genes: WP_092939346.1

17. Dihydoorotic acid dehydrogenase  irreversible, EC 1.3.99.11
   (S)-Dihydroorotate + O2 => Hydrogen peroxide + Orotate  (cytosol)
   Genes: WP_092939346.1

18. Orotidine-5'-phosphate decarboxylase, EC 4.1.1.23
   H+ + Orotidine 5'-phosphate => CO2 + UMP  (cytosol)
   Genes: WP_092940256.1

19. Phosphoribosylaminoimidazolesuccinocarboxamide synthase, EC 6.3.2.6
   5-amino-1-(5-phospho-D-ribosyl)imidazole-4-carboxylate + L-Aspartate + ATP => (S)-2-[5-Amino-1-(5-phospho-D-ribosyl)imidazole-4-carboxamido]succinate + ADP + H+ + Phosphate  (cytosol)
   Genes: WP_092941032.1

20. Adenylosuccinate lyase, EC 4.3.2.2
   (S)-2-[5-Amino-1-(5-phospho-D-ribosyl)imidazole-4-carboxamido]succinate <=> 5-Amino-1-(5-Phospho-D-ribosyl)imidazole-4-carboxamide + Fumarate  (cytosol)
   Genes: WP_092940279.1

21. Adenylsuccinate lyase, EC 4.3.2.2
   N6-(1,2-Dicarboxyethyl)-AMP <=> AMP + Fumarate  (cytosol)
   Genes: WP_092940279.1

22. Adenylosuccinate synthase, EC 6.3.4.4
   L-Aspartate + GTP + IMP => N6-(1,2-Dicarboxyethyl)-AMP + GDP + 2 H+ + Phosphate  (cytosol)
   Genes: WP_092942269.1

23. GMP reductase, EC 1.7.1.7
   GMP + 2 H+ + NADPH => IMP + NADP+ + Ammonium  (cytosol)
   Genes: WP_092941930.1

24. IMP dehydrogenase, EC 1.1.1.205
   H2O + IMP + NAD+ => H+ + NADH + Xanthosine 5'-phosphate  (cytosol)
   Genes: WP_092938339.1 or WP_092941375.1 or WP_092941422.1

25. GMP synthase, EC 6.3.5.2
   ATP + L-Glutamine + H2O + Xanthosine 5'-phosphate => AMP + L-Glutamate + GMP + 2 H+ + Diphosphate  (cytosol)
   Genes: WP_092941373.1

Genes: WP_092940279.1, WP_092942269.1, WP_092940571.1, WP_092941038.1, WP_092941036.1, WP_092940432.1, WP_092939723.1, WP_092939346.1, WP_092938265.1, WP_092939896.1, WP_092940433.1, WP_092940023.1, WP_092941998.1, WP_092941195.1, WP_092936705.1, WP_092941930.1, WP_092941373.1, WP_092938339.1, WP_092941375.1, WP_092941422.1, WP_092940256.1, WP_092938025.1, WP_092939014.1, WP_092937241.1, WP_092941032.1, WP_092938995.1

Subsystem: Purine and Pyrimidine Biosynthesis